A KEGG organism pathway
Organism: Thermococcus thioreducens (Prokaryotes > Archaea > Methanobacteriota > Thermococcus)
Projected from a reference pathway through KEGG orthologs, so not all of it need apply to this organism.
Only part of this genome's gene assignments is listed here.

Genes:
  A3L14_00805: dipeptide/oligopeptide/nickel ABC transporter ATP-binding protein [K02031]
  A3L14_00810: oligopeptide ABC transporter ATP-binding protein [K02032]
  A3L14_00745: hypothetical protein [K02033]
  A3L14_00760: hypothetical protein [K02033]
  A3L14_00795: peptide ABC transporter permease [K02033]
  A3L14_00750: hypothetical protein [K02034]
  A3L14_00755: peptide ABC transporter permease [K02034]
  A3L14_00800: peptide transporter [K02034]
  A3L14_00790: peptide ABC transporter substrate-binding protein [K02035]
  A3L14_05695: hypothetical protein [K02035]
  A3L14_02780: signal recognition particle [K03106; EC 3.6.5.4]

Name of this pathway: Quorum sensing - Thermococcus thioreducens
KEGG pathway ttd02024
Class: Cellular Processes > Cellular community - prokaryotes
